One subsystem of Gut microbiome atlas model msp_0749, a genome-scale metabolic model of unclassified Sutterella (metagenomic species pangenome msp_0749): 11 reactions.
The model file names no subsystems; reactions are grouped by the subsystem or pathway that their identifiers have in BiGG, VMH, KEGG or MetaCyc, so a group may be only a fragment of its pathway.

1. Glycerol:NAD+ oxidoreductase, EC 1.1.1.6
   NADH + H+ + Glycerone => NAD + Glycerol  (cytosol)

2. ATP:glycerol 3-phosphotransferase, EC 2.7.1.30
   ATP + Glycerol => ADP + Glycerol-3-phosphate  (cytosol)

3. acyl-CoA:sn-glycerol-3-phosphate 1-O-acyltransferase, EC 2.3.1.15
   Glycerol-3-phosphate + Acyl-CoA => CoA + 1-Acyl-sn-glycerol 3-phosphate  (cytosol)

4. 1-acylglycerol-3-phosphate O-acyltransferase, EC 2.3.1.51
   1-Acyl-sn-glycerol 3-phosphate + Acyl-CoA => CoA + 1,2-diacyl-sn-glycerol 3-phosphate  (cytosol)

5. Glycerol:NAD+ oxidoreductase, EC 1.1.1.1, 1.1.1.2, 1.1.1.21, 1.1.1.72
   NADH + H+ + D-Glyceraldehyde => NAD + Glycerol  (cytosol)

6. Glycerol:NADP+ oxidoreductase, EC 1.1.1.1, 1.1.1.2, 1.1.1.21, 1.1.1.72
   NADPH + H+ + D-Glyceraldehyde => NADP + Glycerol  (cytosol)

7. D-Glyceraldehyde:NAD+ oxidoreductase, EC 1.2.1.3
   H2O + NAD + D-Glyceraldehyde => NADH + 2 H+ + Glycerate  (cytosol)

8. propane-1,3-diol:NAD+ 1-oxidoreductase, EC 1.1.1.202
   NADH + H+ + 3-Hydroxypropanal => NAD + 1,3-Propanediol  (cytosol)

9. ATP:1,2-diacylglycerol 3-phosphotransferase, EC 2.7.1.107
   ATP + 1,2-Diacyl-sn-glycerol => ADP + 1,2-diacyl-sn-glycerol 3-phosphate  (cytosol)

10. 1,2-Diacyl-sn-glycerol acylhydrolase, EC 3.1.1.3, 3.1.1.79
   H2O + 1,2-Diacyl-sn-glycerol => Carboxylic acid + H+ + Glyceride  (cytosol)

11. Glycerol-ester acylhydrolase, EC 3.1.1.23, 3.1.1.79
   H2O + Glyceride => Carboxylic acid + H+ + Glycerol  (cytosol)

Subsystem: Glycerolipid metabolism